One subsystem of EMBL GEMs Rhizobium undicola ORS 992 ATCC 700741, a genome-scale metabolic model of Rhizobium undicola ORS 992 ATCC 700741: 15 reactions and 17 genes.
The model file names no subsystems; reactions are grouped by the subsystem or pathway that their identifiers have in BiGG, VMH, KEGG or MetaCyc, so a group may be only a fragment of its pathway.

- ATP + Alpha-D-Ribose 5-phosphate <=> AMP + H+ + 5-Phospho-alpha-D-ribose 1-diphosphate in the cytosol. Phosphoribosylpyrophosphate synthetase (EC 2.7.6.1), encoded by WP_027488304.1.
- ATP + 5-Phospho-alpha-D-ribose 1-diphosphate => Diphosphate + 1-(5-Phosphoribosyl)-ATP in the cytosol. ATP phosphoribosyltransferase (EC 2.4.2.17), encoded by WP_027487261.1.
- H2O + 1-(5-Phosphoribosyl)-ATP => H+ + Diphosphate + 1-(5-Phosphoribosyl)-AMP in the cytosol. Phosphoribosyl-ATP pyrophosphatase (EC 3.6.1.31), encoded by WP_027486308.1 or WP_027488247.1.
- H2O + 1-(5-Phosphoribosyl)-AMP => 1-(5-Phosphoribosyl)-5-[(5-phosphoribosylamino)methylideneamino]imidazole-4-carboxamide in the cytosol. Phosphoribosyl-AMP cyclohydrolase (EC 3.5.4.19), encoded by WP_027486308.1 or WP_027488247.1.
- 1-(5-Phosphoribosyl)-5-[(5-phosphoribosylamino)methylideneamino]imidazole-4-carboxamide <=> 5-[(5-phospho-1-deoxyribulos-1-ylamino)methylideneamino]-1-(5-phosphoribosyl)imidazole-4-carboxamide in the cytosol. 1-(5-phosphoribosyl)-5-[(5-phosphoribosylamino)methylideneamino)imidazole-4-carboxamide isomerase (EC 5.3.1.16), encoded by WP_027488249.1.
- L-Glutamine + 5-[(5-phospho-1-deoxyribulos-1-ylamino)methylideneamino]-1-(5-phosphoribosyl)imidazole-4-carboxamide => 5-Amino-1-(5-Phospho-D-ribosyl)imidazole-4-carboxamide + D-erythro-1-(Imidazol-4-yl)glycerol 3-phosphate + L-Glutamate + H+ in the cytosol. Imidazole-glycerol-3-phosphate synthase (EC 4.1.3.-), encoded by WP_027488248.1 and WP_027488250.1.
- D-erythro-1-(Imidazol-4-yl)glycerol 3-phosphate => H2O + 3-(Imidazol-4-yl)-2-oxopropyl phosphate in the cytosol. Imidazoleglycerol-phosphate dehydratase (EC 4.2.1.19), encoded by WP_027488251.1.
- L-Glutamate + 3-(Imidazol-4-yl)-2-oxopropyl phosphate => 2-Oxoglutarate + L-Histidinol phosphate in the cytosol. Histidinol-phosphate transaminase (EC 2.6.1.9), encoded by WP_027486012.1 or WP_027486901.1.
- H2O + L-Histidinol phosphate => L-Histidinol + Phosphate in the cytosol. Histidinol-phosphatase (EC 3.1.3.15), encoded by WP_027487924.1 or WP_027488251.1.
- H2O + L-Histidinol + 2 NAD+ => 3 H+ + L-Histidine + 2 NADH in the cytosol. Histidinol dehydrogenase (EC 1.1.1.23), encoded by WP_027486754.1.
- L-Histidine => Ammonium + Urocanate in the cytosol. Histidase r (EC 4.3.1.3), encoded by WP_027488402.1.
- H2O + Urocanate => 4-Imidazolone-5-propanoate in the cytosol. Urocanase (EC 4.2.1.49), encoded by WP_027488404.1.
- H2O + 4-Imidazolone-5-propanoate => H+ + N-Formimidoyl-L-glutamate in the cytosol. Imidazolonepropionase (EC 3.5.2.7), encoded by WP_037067806.1.
- 2 H+ + H2O + N-Formimidoyl-L-glutamate => Ammonia + N-Formyl-L-glutamate in the cytosol. FORGLUIH (EC 3.5.3.13), encoded by WP_027488400.1.
- H2O + N-Formyl-L-glutamate => Formate + L-Glutamate + 2 H+ in the cytosol. N-Formyl-L-glutamate amidohydrolase (EC 3.5.1.68), encoded by WP_027488403.1.

Genes: WP_027487261.1, WP_027488400.1, WP_027488402.1, WP_027486754.1, WP_027487924.1, WP_027488251.1, WP_027486012.1, WP_027486901.1, WP_027488248.1, WP_027488250.1, WP_037067806.1, WP_027488403.1, WP_027486308.1, WP_027488247.1, WP_027488249.1, WP_027488304.1, WP_027488404.1

Subsystem: Histidine metabolism